maker-scaffold10236-snap-gene-1.13 targets (part 2 of 8)
Eragrostis tef, PlantRegMap

Method: promoter scan with the factor's binding motif, no further support

Genes with the motif in their promoter, continued:
maker-scaffold103-snap-gene-0.54, maker-scaffold103-snap-gene-1.24, maker-scaffold1033-augustus-gene-0.28, maker-scaffold10333-augustus-gene-0.3, maker-scaffold10335-augustus-gene-0.11, maker-scaffold1034-augustus-gene-1.25, maker-scaffold10340-augustus-gene-0.14, maker-scaffold10341-augustus-gene-0.11, maker-scaffold10347-augustus-gene-0.20, maker-scaffold10347-augustus-gene-1.20, maker-scaffold10347-snap-gene-1.29, maker-scaffold1035-augustus-gene-0.14, maker-scaffold10365-snap-gene-0.39, maker-scaffold10365-snap-gene-0.43, maker-scaffold10380-snap-gene-0.42, maker-scaffold10387-augustus-gene-0.13, maker-scaffold1039-augustus-gene-0.46, maker-scaffold1039-augustus-gene-1.46, maker-scaffold1039-augustus-gene-1.50, maker-scaffold1039-augustus-gene-4.19, maker-scaffold1039-snap-gene-0.58, maker-scaffold1039-snap-gene-1.54, maker-scaffold1039-snap-gene-4.26, maker-scaffold10391-augustus-gene-0.15, maker-scaffold10392-augustus-gene-0.18,
maker-scaffold10392-augustus-gene-0.19, maker-scaffold1040-snap-gene-0.27, maker-scaffold10414-augustus-gene-0.32, maker-scaffold10422-augustus-gene-0.30, maker-scaffold10424-snap-gene-0.24, maker-scaffold10437-augustus-gene-0.19, maker-scaffold10437-augustus-gene-0.20, maker-scaffold1044-augustus-gene-0.38, maker-scaffold1044-augustus-gene-1.36, maker-scaffold1044-augustus-gene-1.40, maker-scaffold10450-snap-gene-0.3, maker-scaffold10471-snap-gene-0.27, maker-scaffold10471-snap-gene-0.28, maker-scaffold10479-snap-gene-0.5, maker-scaffold105-augustus-gene-1.42, maker-scaffold105-augustus-gene-1.48, maker-scaffold105-augustus-gene-2.47, maker-scaffold105-augustus-gene-2.57, maker-scaffold105-augustus-gene-3.41, maker-scaffold105-augustus-gene-3.49, maker-scaffold105-augustus-gene-4.44, maker-scaffold105-augustus-gene-4.51, maker-scaffold105-augustus-gene-5.62, maker-scaffold105-snap-gene-0.39, maker-scaffold105-snap-gene-2.62,
maker-scaffold105-snap-gene-3.54, maker-scaffold1050-augustus-gene-0.39, maker-scaffold1050-snap-gene-0.51, maker-scaffold10508-augustus-gene-0.19, maker-scaffold1051-augustus-gene-0.55, maker-scaffold1051-augustus-gene-0.63, maker-scaffold10514-snap-gene-0.31, maker-scaffold10514-snap-gene-0.33, maker-scaffold1052-snap-gene-0.37, maker-scaffold1052-snap-gene-1.53, maker-scaffold1052-snap-gene-1.57, maker-scaffold1053-augustus-gene-0.19, maker-scaffold10538-snap-gene-0.28, maker-scaffold10545-augustus-gene-0.18, maker-scaffold10559-snap-gene-0.37, maker-scaffold1056-augustus-gene-0.42, maker-scaffold1056-augustus-gene-1.34, maker-scaffold1056-snap-gene-0.48, maker-scaffold10560-snap-gene-0.35, maker-scaffold10562-augustus-gene-0.8, maker-scaffold1057-snap-gene-0.20, maker-scaffold1057-snap-gene-1.45, maker-scaffold1057-snap-gene-3.16, maker-scaffold10582-snap-gene-0.34, maker-scaffold10585-snap-gene-0.34,
maker-scaffold10595-augustus-gene-0.24, maker-scaffold10595-snap-gene-0.30, maker-scaffold106-augustus-gene-0.25, maker-scaffold106-snap-gene-1.35, maker-scaffold10604-augustus-gene-0.23, maker-scaffold10604-snap-gene-0.28, maker-scaffold10611-augustus-gene-0.33, maker-scaffold10611-augustus-gene-0.35, maker-scaffold10617-snap-gene-0.32, maker-scaffold1062-augustus-gene-3.40, maker-scaffold1062-augustus-gene-3.41, maker-scaffold1062-snap-gene-0.35, maker-scaffold1062-snap-gene-2.51, maker-scaffold1063-augustus-gene-1.16, maker-scaffold1063-snap-gene-0.47, maker-scaffold10630-augustus-gene-0.37, maker-scaffold10630-snap-gene-0.39, maker-scaffold10638-augustus-gene-0.42, maker-scaffold10638-augustus-gene-0.45, maker-scaffold10638-snap-gene-0.49, maker-scaffold1064-augustus-gene-0.35, maker-scaffold1064-augustus-gene-2.35, maker-scaffold1065-augustus-gene-0.40, maker-scaffold1065-augustus-gene-0.43, maker-scaffold10663-snap-gene-1.11,
maker-scaffold10665-augustus-gene-0.10, maker-scaffold1067-snap-gene-0.30, maker-scaffold1068-augustus-gene-1.32, maker-scaffold1068-snap-gene-0.36, maker-scaffold1068-snap-gene-1.37, maker-scaffold1068-snap-gene-2.52, maker-scaffold10682-augustus-gene-0.10, maker-scaffold1069-augustus-gene-1.27, maker-scaffold1069-snap-gene-0.26, maker-scaffold1069-snap-gene-0.27, maker-scaffold1069-snap-gene-1.37, maker-scaffold10705-snap-gene-0.15, maker-scaffold10706-augustus-gene-0.25, maker-scaffold10709-snap-gene-0.11, maker-scaffold10715-snap-gene-0.3, maker-scaffold10718-snap-gene-0.7, maker-scaffold10719-augustus-gene-0.10, maker-scaffold10719-augustus-gene-0.9, maker-scaffold10720-snap-gene-0.34, maker-scaffold10720-snap-gene-0.36, maker-scaffold1073-snap-gene-0.37, maker-scaffold1075-snap-gene-1.22, maker-scaffold1075-snap-gene-1.26, maker-scaffold10768-snap-gene-0.19, maker-scaffold1080-snap-gene-0.35,
maker-scaffold10818-snap-gene-0.34, maker-scaffold1083-augustus-gene-2.28, maker-scaffold1083-snap-gene-0.25, maker-scaffold1084-augustus-gene-0.27, maker-scaffold10847-snap-gene-0.15, maker-scaffold10865-augustus-gene-0.46, maker-scaffold10865-augustus-gene-0.50, maker-scaffold10869-snap-gene-0.30, maker-scaffold1087-snap-gene-0.51, maker-scaffold10879-augustus-gene-0.29, maker-scaffold10898-snap-gene-0.25, maker-scaffold109-snap-gene-0.35, maker-scaffold1090-snap-gene-0.22, maker-scaffold10916-augustus-gene-0.32, maker-scaffold10916-snap-gene-0.37, maker-scaffold1092-augustus-gene-1.31, maker-scaffold10929-augustus-gene-0.18, maker-scaffold1093-augustus-gene-0.36, maker-scaffold1093-snap-gene-0.50, maker-scaffold10935-augustus-gene-0.8, maker-scaffold10948-snap-gene-0.32, maker-scaffold1095-snap-gene-0.17, maker-scaffold10960-augustus-gene-1.35, maker-scaffold10960-snap-gene-1.40, maker-scaffold10960-snap-gene-1.46,
maker-scaffold10967-snap-gene-0.21, maker-scaffold10977-augustus-gene-0.28, maker-scaffold1098-augustus-gene-2.46, maker-scaffold1098-snap-gene-2.52, maker-scaffold1098-snap-gene-3.32, maker-scaffold10988-augustus-gene-0.10, maker-scaffold10996-snap-gene-0.42, maker-scaffold11-snap-gene-0.19, maker-scaffold11-snap-gene-1.31, maker-scaffold110-augustus-gene-0.20, maker-scaffold110-snap-gene-0.25, maker-scaffold110-snap-gene-0.27, maker-scaffold110-snap-gene-1.35, maker-scaffold1101-snap-gene-0.32, maker-scaffold11014-augustus-gene-0.15, maker-scaffold1102-snap-gene-0.40, maker-scaffold1102-snap-gene-0.42, maker-scaffold11034-augustus-gene-0.33, maker-scaffold11034-augustus-gene-0.35, maker-scaffold11034-augustus-gene-0.37, maker-scaffold11034-augustus-gene-0.38, maker-scaffold11034-snap-gene-0.43, maker-scaffold1104-augustus-gene-1.31, maker-scaffold1104-snap-gene-1.40, maker-scaffold1106-snap-gene-0.15,
maker-scaffold11069-augustus-gene-0.23, maker-scaffold11069-augustus-gene-0.25, maker-scaffold1107-snap-gene-0.9, maker-scaffold11078-snap-gene-0.31, maker-scaffold1109-augustus-gene-2.41, maker-scaffold1109-snap-gene-0.40, maker-scaffold11097-snap-gene-0.22, maker-scaffold111-snap-gene-1.21, maker-scaffold111-snap-gene-1.22, maker-scaffold11110-snap-gene-0.30, maker-scaffold11114-snap-gene-0.60, maker-scaffold11114-snap-gene-0.61, maker-scaffold1113-snap-gene-0.33, maker-scaffold1113-snap-gene-0.34, maker-scaffold1113-snap-gene-0.35, maker-scaffold11146-snap-gene-0.23, maker-scaffold11148-snap-gene-0.15, maker-scaffold11168-snap-gene-0.3, maker-scaffold1118-augustus-gene-2.30, maker-scaffold1118-snap-gene-1.39, maker-scaffold11183-snap-gene-0.9, maker-scaffold11187-augustus-gene-0.18, maker-scaffold11196-snap-gene-0.19, maker-scaffold11219-augustus-gene-0.10, maker-scaffold11261-augustus-gene-0.17,
maker-scaffold11261-snap-gene-0.19, maker-scaffold11261-snap-gene-0.20, maker-scaffold1127-snap-gene-0.39, maker-scaffold11293-augustus-gene-0.31, maker-scaffold11297-augustus-gene-0.19, maker-scaffold11297-augustus-gene-0.21, maker-scaffold113-augustus-gene-0.27, maker-scaffold1131-snap-gene-0.33, maker-scaffold11342-snap-gene-0.11, maker-scaffold1135-augustus-gene-0.41, maker-scaffold11358-snap-gene-0.22, maker-scaffold1136-snap-gene-1.19, maker-scaffold11367-snap-gene-0.47, maker-scaffold1137-snap-gene-0.40, maker-scaffold1137-snap-gene-1.31, maker-scaffold1138-augustus-gene-0.27, maker-scaffold1138-augustus-gene-0.28, maker-scaffold11387-snap-gene-0.24, maker-scaffold11388-augustus-gene-0.21, maker-scaffold1142-augustus-gene-0.32, maker-scaffold1142-augustus-gene-0.37, maker-scaffold1142-augustus-gene-0.38, maker-scaffold1142-augustus-gene-1.36, maker-scaffold1142-augustus-gene-1.39, maker-scaffold11431-snap-gene-0.20,
maker-scaffold11438-augustus-gene-0.24, maker-scaffold11438-augustus-gene-0.25, maker-scaffold11438-augustus-gene-0.26, maker-scaffold1145-augustus-gene-1.29, maker-scaffold1145-snap-gene-0.31, maker-scaffold11450-snap-gene-0.40, maker-scaffold1146-augustus-gene-0.28, maker-scaffold1146-snap-gene-0.35, maker-scaffold11477-snap-gene-0.19, maker-scaffold1148-augustus-gene-0.13, maker-scaffold11489-augustus-gene-0.10, maker-scaffold11490-augustus-gene-0.11, maker-scaffold11490-augustus-gene-0.12, maker-scaffold115-snap-gene-0.32, maker-scaffold1152-augustus-gene-2.57, maker-scaffold1152-augustus-gene-2.62, maker-scaffold1153-augustus-gene-0.24, maker-scaffold1153-augustus-gene-1.30, maker-scaffold11534-augustus-gene-0.5, maker-scaffold1155-augustus-gene-0.21, maker-scaffold1155-augustus-gene-1.35, maker-scaffold1156-augustus-gene-0.36, maker-scaffold1156-augustus-gene-2.30, maker-scaffold1156-snap-gene-1.34, maker-scaffold1156-snap-gene-2.36,
maker-scaffold11567-augustus-gene-0.9, maker-scaffold11598-snap-gene-0.11, maker-scaffold116-augustus-gene-0.39, maker-scaffold116-augustus-gene-0.40, maker-scaffold116-snap-gene-0.46, maker-scaffold116-snap-gene-0.52, maker-scaffold11605-snap-gene-0.45, maker-scaffold11610-augustus-gene-0.6, maker-scaffold11631-augustus-gene-0.5, maker-scaffold1165-augustus-gene-0.24, maker-scaffold11651-snap-gene-0.20, maker-scaffold11651-snap-gene-0.21, maker-scaffold11676-snap-gene-0.30, maker-scaffold1168-augustus-gene-0.5, maker-scaffold1170-augustus-gene-1.34, maker-scaffold1171-augustus-gene-0.21, maker-scaffold1171-snap-gene-1.47, maker-scaffold1171-snap-gene-1.50, maker-scaffold1171-snap-gene-1.51, maker-scaffold11721-snap-gene-0.17, maker-scaffold1173-snap-gene-0.40, maker-scaffold11737-augustus-gene-0.8, maker-scaffold1176-augustus-gene-0.17, maker-scaffold11778-augustus-gene-0.18, maker-scaffold118-augustus-gene-0.25,
maker-scaffold118-augustus-gene-1.56, maker-scaffold118-augustus-gene-2.33, maker-scaffold118-snap-gene-2.44, maker-scaffold1180-snap-gene-1.15, maker-scaffold1182-augustus-gene-0.27, maker-scaffold11836-augustus-gene-0.38, maker-scaffold11854-augustus-gene-0.14, maker-scaffold1186-augustus-gene-0.20, maker-scaffold1186-augustus-gene-1.23, maker-scaffold1186-snap-gene-1.30, maker-scaffold11892-augustus-gene-0.10, maker-scaffold11899-snap-gene-0.31, maker-scaffold119-snap-gene-1.47, maker-scaffold119-snap-gene-1.48, maker-scaffold11913-snap-gene-0.5, maker-scaffold11917-augustus-gene-0.17, maker-scaffold11922-snap-gene-0.33, maker-scaffold1194-snap-gene-0.49, maker-scaffold11946-augustus-gene-0.25, maker-scaffold11954-augustus-gene-0.17, maker-scaffold1197-augustus-gene-3.40, maker-scaffold1197-augustus-gene-4.20, maker-scaffold1197-snap-gene-1.48, maker-scaffold1197-snap-gene-1.49, maker-scaffold1197-snap-gene-1.52,
maker-scaffold1197-snap-gene-2.35, maker-scaffold11985-snap-gene-0.15, maker-scaffold12045-augustus-gene-0.13, maker-scaffold12047-augustus-gene-1.11, maker-scaffold12047-snap-gene-1.14, maker-scaffold1205-augustus-gene-0.17, maker-scaffold1205-snap-gene-0.20, maker-scaffold12050-augustus-gene-0.8, maker-scaffold1206-snap-gene-0.22, maker-scaffold12064-snap-gene-0.18, maker-scaffold12077-augustus-gene-0.53, maker-scaffold12077-augustus-gene-0.56, maker-scaffold12082-snap-gene-0.34, maker-scaffold1210-augustus-gene-0.23, maker-scaffold1210-augustus-gene-0.25, maker-scaffold12102-snap-gene-0.12, maker-scaffold12108-snap-gene-0.4, maker-scaffold1211-snap-gene-0.48, maker-scaffold1215-augustus-gene-0.41, maker-scaffold1215-snap-gene-0.54, maker-scaffold12170-augustus-gene-0.14, maker-scaffold12170-snap-gene-0.17, maker-scaffold12179-snap-gene-0.18, maker-scaffold1219-augustus-gene-0.29, maker-scaffold1219-augustus-gene-0.30,
maker-scaffold122-snap-gene-0.40, maker-scaffold12217-augustus-gene-0.7, maker-scaffold1224-snap-gene-0.29, maker-scaffold12240-snap-gene-0.17, maker-scaffold12242-snap-gene-0.3, maker-scaffold1225-augustus-gene-0.23, maker-scaffold12259-snap-gene-0.13, maker-scaffold1226-snap-gene-0.25, maker-scaffold12260-snap-gene-0.5, maker-scaffold12271-snap-gene-0.16, maker-scaffold1229-augustus-gene-0.30, maker-scaffold1229-snap-gene-0.36, maker-scaffold12302-augustus-gene-0.20, maker-scaffold1231-augustus-gene-0.29, maker-scaffold1233-snap-gene-0.23, maker-scaffold1235-augustus-gene-0.25, maker-scaffold1235-augustus-gene-1.11, maker-scaffold1235-augustus-gene-1.12, maker-scaffold1235-augustus-gene-1.13, maker-scaffold12359-augustus-gene-0.7, maker-scaffold12369-snap-gene-0.29, maker-scaffold1238-snap-gene-0.29, maker-scaffold1239-snap-gene-0.36, maker-scaffold1239-snap-gene-0.38, maker-scaffold1240-snap-gene-0.34,
maker-scaffold1240-snap-gene-1.52, maker-scaffold12409-snap-gene-0.24, maker-scaffold12409-snap-gene-0.25, maker-scaffold1244-augustus-gene-0.10, maker-scaffold12446-augustus-gene-0.20, maker-scaffold12446-snap-gene-0.28, maker-scaffold1246-augustus-gene-0.30, maker-scaffold12477-augustus-gene-0.15, maker-scaffold12477-augustus-gene-0.16, maker-scaffold12491-augustus-gene-0.12, maker-scaffold12508-snap-gene-0.9, maker-scaffold1252-snap-gene-0.26, maker-scaffold1253-augustus-gene-0.23, maker-scaffold12544-augustus-gene-0.5, maker-scaffold1255-snap-gene-0.29, maker-scaffold12557-snap-gene-0.10, maker-scaffold12589-augustus-gene-0.8, maker-scaffold1259-snap-gene-0.27, maker-scaffold1260-snap-gene-1.26, maker-scaffold1261-snap-gene-0.30, maker-scaffold1261-snap-gene-0.33, maker-scaffold1261-snap-gene-0.36, maker-scaffold1261-snap-gene-1.15, maker-scaffold1262-augustus-gene-0.17, maker-scaffold12628-snap-gene-0.20,
maker-scaffold12632-snap-gene-0.5, maker-scaffold12643-snap-gene-0.13, maker-scaffold1266-snap-gene-0.22, maker-scaffold12665-augustus-gene-0.27, maker-scaffold12678-snap-gene-0.5, maker-scaffold12681-snap-gene-0.7, maker-scaffold12697-snap-gene-0.21, maker-scaffold12700-augustus-gene-0.16, maker-scaffold12704-augustus-gene-0.4, maker-scaffold12706-snap-gene-0.51, maker-scaffold12706-snap-gene-0.53, maker-scaffold1271-snap-gene-1.16, maker-scaffold1275-snap-gene-1.33, maker-scaffold1275-snap-gene-1.40, maker-scaffold1276-snap-gene-0.17, maker-scaffold1277-augustus-gene-0.28, maker-scaffold1278-augustus-gene-0.39, maker-scaffold1278-augustus-gene-1.28, maker-scaffold1278-augustus-gene-2.25, maker-scaffold1278-snap-gene-2.31, maker-scaffold1279-augustus-gene-0.19, maker-scaffold1279-augustus-gene-1.40, maker-scaffold1279-snap-gene-1.45, maker-scaffold1279-snap-gene-1.49, maker-scaffold12797-augustus-gene-0.17,
maker-scaffold1280-augustus-gene-0.30, maker-scaffold1280-augustus-gene-0.33, maker-scaffold1280-augustus-gene-1.32, maker-scaffold1281-augustus-gene-1.40, maker-scaffold1281-augustus-gene-1.41, maker-scaffold1281-augustus-gene-2.32, maker-scaffold1281-snap-gene-0.35, maker-scaffold1281-snap-gene-0.39, maker-scaffold1281-snap-gene-1.60, maker-scaffold1282-augustus-gene-1.34, maker-scaffold1283-snap-gene-0.35, maker-scaffold12842-snap-gene-0.6, maker-scaffold1285-augustus-gene-0.27, maker-scaffold1285-snap-gene-0.34, maker-scaffold12892-snap-gene-0.47, maker-scaffold1290-augustus-gene-1.27, maker-scaffold12901-snap-gene-0.7, maker-scaffold12918-augustus-gene-0.4, maker-scaffold12918-augustus-gene-0.5, maker-scaffold1292-augustus-gene-2.13, maker-scaffold1292-augustus-gene-2.16, maker-scaffold1292-snap-gene-2.21, maker-scaffold1293-augustus-gene-0.41, maker-scaffold12935-snap-gene-0.25, maker-scaffold12965-augustus-gene-0.7,
maker-scaffold1297-augustus-gene-0.37, maker-scaffold1297-augustus-gene-0.45, maker-scaffold13-snap-gene-0.26, maker-scaffold130-augustus-gene-2.34, maker-scaffold130-augustus-gene-3.42, maker-scaffold130-augustus-gene-4.9, maker-scaffold130-snap-gene-1.21, maker-scaffold1300-augustus-gene-0.31, maker-scaffold1300-augustus-gene-1.53, maker-scaffold1300-augustus-gene-2.42, maker-scaffold1300-snap-gene-0.40, maker-scaffold1300-snap-gene-1.59, maker-scaffold1300-snap-gene-2.44, maker-scaffold1300-snap-gene-2.47, maker-scaffold1301-augustus-gene-0.33, maker-scaffold1301-augustus-gene-1.22, maker-scaffold1301-snap-gene-1.35, maker-scaffold1302-augustus-gene-3.23, maker-scaffold1302-snap-gene-2.44, maker-scaffold1302-snap-gene-2.47, maker-scaffold1303-snap-gene-0.40, maker-scaffold13037-augustus-gene-0.3, maker-scaffold1304-augustus-gene-1.46, maker-scaffold1304-snap-gene-1.61, maker-scaffold13047-augustus-gene-0.19,
maker-scaffold1305-augustus-gene-0.36, maker-scaffold13089-augustus-gene-0.17, maker-scaffold131-snap-gene-0.30, maker-scaffold131-snap-gene-0.31, maker-scaffold13114-augustus-gene-0.9, maker-scaffold1314-snap-gene-2.48, maker-scaffold1314-snap-gene-2.49, maker-scaffold1314-snap-gene-3.51, maker-scaffold1314-snap-gene-3.52, maker-scaffold1314-snap-gene-3.59, maker-scaffold1315-snap-gene-0.32, maker-scaffold1316-augustus-gene-0.36, maker-scaffold1316-snap-gene-1.45, maker-scaffold13194-snap-gene-0.31, maker-scaffold13211-snap-gene-0.7, maker-scaffold13241-snap-gene-0.26, maker-scaffold1325-augustus-gene-1.40, maker-scaffold1325-augustus-gene-2.7, maker-scaffold1325-snap-gene-0.30, maker-scaffold1326-augustus-gene-1.17, maker-scaffold1326-snap-gene-0.37, maker-scaffold1326-snap-gene-1.20, maker-scaffold1327-augustus-gene-1.29, maker-scaffold1327-augustus-gene-3.37, maker-scaffold1327-snap-gene-0.30,
maker-scaffold1327-snap-gene-0.31, maker-scaffold133-augustus-gene-1.19, maker-scaffold133-snap-gene-0.35, maker-scaffold133-snap-gene-1.23, maker-scaffold1330-augustus-gene-0.22, maker-scaffold13309-snap-gene-0.35, maker-scaffold13316-snap-gene-0.4, maker-scaffold13321-snap-gene-0.4, maker-scaffold13343-snap-gene-0.9, maker-scaffold1336-augustus-gene-1.13, maker-scaffold13385-snap-gene-0.13, maker-scaffold13397-snap-gene-0.9, maker-scaffold13398-snap-gene-0.14, maker-scaffold1341-augustus-gene-1.37, maker-scaffold13416-augustus-gene-0.7, maker-scaffold13420-snap-gene-0.19, maker-scaffold13425-augustus-gene-0.10, maker-scaffold1344-snap-gene-1.54, maker-scaffold1345-augustus-gene-0.43, maker-scaffold1345-augustus-gene-0.46, maker-scaffold1345-augustus-gene-0.47, maker-scaffold1346-augustus-gene-0.40, maker-scaffold1346-augustus-gene-1.44, maker-scaffold1346-augustus-gene-2.42, maker-scaffold1346-augustus-gene-3.34,
maker-scaffold1346-snap-gene-3.49, maker-scaffold1346-snap-gene-3.54, maker-scaffold13478-augustus-gene-0.4, maker-scaffold1349-snap-gene-0.45, maker-scaffold1349-snap-gene-1.32, maker-scaffold135-augustus-gene-0.22, maker-scaffold135-snap-gene-1.46, maker-scaffold135-snap-gene-1.50, maker-scaffold1350-augustus-gene-0.16, maker-scaffold13514-snap-gene-0.13, maker-scaffold13540-snap-gene-0.3, maker-scaffold13588-augustus-gene-0.19, maker-scaffold1362-augustus-gene-1.27, maker-scaffold1362-augustus-gene-1.28, maker-scaffold1363-snap-gene-0.47, maker-scaffold1364-snap-gene-0.36, maker-scaffold1364-snap-gene-0.38, maker-scaffold1365-augustus-gene-1.55, maker-scaffold1365-augustus-gene-2.29, maker-scaffold1365-snap-gene-1.57, maker-scaffold13666-augustus-gene-0.38, maker-scaffold13671-snap-gene-0.10, maker-scaffold1369-snap-gene-0.15, maker-scaffold13708-augustus-gene-0.20, maker-scaffold1372-augustus-gene-1.32,
maker-scaffold1372-snap-gene-0.35, maker-scaffold1373-augustus-gene-0.20, maker-scaffold1375-snap-gene-0.18, maker-scaffold1376-augustus-gene-1.33, maker-scaffold1376-augustus-gene-1.35, maker-scaffold138-snap-gene-0.55, maker-scaffold13836-augustus-gene-0.3, maker-scaffold13848-snap-gene-0.12, maker-scaffold13853-snap-gene-0.10, maker-scaffold1389-snap-gene-0.44, maker-scaffold13892-augustus-gene-0.35, maker-scaffold139-snap-gene-0.19, maker-scaffold1391-augustus-gene-0.27, maker-scaffold1391-snap-gene-0.33, maker-scaffold1391-snap-gene-0.35, maker-scaffold13910-snap-gene-0.8, maker-scaffold13932-augustus-gene-0.6, maker-scaffold13941-augustus-gene-0.23, maker-scaffold1396-augustus-gene-0.24, maker-scaffold13962-snap-gene-0.13, maker-scaffold13972-snap-gene-0.26, maker-scaffold13989-augustus-gene-0.4, maker-scaffold1400-augustus-gene-0.38, maker-scaffold1400-snap-gene-0.44, maker-scaffold1402-augustus-gene-0.41,
maker-scaffold1402-snap-gene-0.45, maker-scaffold1402-snap-gene-0.47, maker-scaffold1402-snap-gene-1.37, maker-scaffold1404-snap-gene-2.26, maker-scaffold1405-augustus-gene-0.27, maker-scaffold1405-augustus-gene-1.53, maker-scaffold1405-snap-gene-1.55, maker-scaffold14055-snap-gene-0.4, maker-scaffold1407-augustus-gene-0.27, maker-scaffold141-augustus-gene-0.31, maker-scaffold1416-augustus-gene-0.35, maker-scaffold1416-snap-gene-0.42, maker-scaffold1417-augustus-gene-0.16, maker-scaffold14181-snap-gene-0.18, maker-scaffold14186-augustus-gene-0.16, maker-scaffold14186-augustus-gene-0.17, maker-scaffold1419-augustus-gene-0.28, maker-scaffold1419-snap-gene-0.36, maker-scaffold1420-snap-gene-0.35, maker-scaffold1421-augustus-gene-0.28, maker-scaffold1421-augustus-gene-0.31, maker-scaffold1422-snap-gene-1.36, maker-scaffold14236-augustus-gene-0.9, maker-scaffold1426-augustus-gene-0.17, maker-scaffold1426-snap-gene-0.20,
maker-scaffold1429-snap-gene-0.31, maker-scaffold143-snap-gene-0.25, maker-scaffold14322-snap-gene-0.6, maker-scaffold1433-augustus-gene-2.38, maker-scaffold1433-snap-gene-1.63, maker-scaffold1434-augustus-gene-2.27, maker-scaffold1434-snap-gene-0.25, maker-scaffold1438-augustus-gene-0.23, maker-scaffold1438-snap-gene-0.27, maker-scaffold1438-snap-gene-0.29, maker-scaffold14396-augustus-gene-0.21, maker-scaffold14408-augustus-gene-0.7, maker-scaffold1441-snap-gene-0.39, maker-scaffold14410-augustus-gene-0.8, maker-scaffold14415-augustus-gene-0.12, maker-scaffold14478-augustus-gene-0.5, maker-scaffold14478-snap-gene-0.8, maker-scaffold1452-snap-gene-0.46, maker-scaffold1455-augustus-gene-1.25, maker-scaffold1455-snap-gene-0.28, maker-scaffold1456-snap-gene-0.19, maker-scaffold146-snap-gene-0.40, maker-scaffold146-snap-gene-0.45, maker-scaffold146-snap-gene-1.9, maker-scaffold14618-augustus-gene-0.23,
maker-scaffold1462-augustus-gene-1.10, maker-scaffold1464-augustus-gene-0.43, maker-scaffold1464-augustus-gene-0.47, maker-scaffold1464-snap-gene-0.60, maker-scaffold14670-snap-gene-0.29, maker-scaffold14702-augustus-gene-0.8, maker-scaffold1471-snap-gene-0.27, maker-scaffold14719-augustus-gene-0.14, maker-scaffold14719-snap-gene-0.17, maker-scaffold14729-snap-gene-0.17, maker-scaffold1474-snap-gene-0.19, maker-scaffold1476-augustus-gene-0.36, maker-scaffold1476-augustus-gene-1.33, maker-scaffold1476-snap-gene-0.50, maker-scaffold14766-augustus-gene-0.2, maker-scaffold1477-augustus-gene-1.36, maker-scaffold1477-snap-gene-0.27, maker-scaffold1479-snap-gene-0.47, maker-scaffold14816-augustus-gene-0.19, maker-scaffold14822-augustus-gene-0.11, maker-scaffold1486-snap-gene-0.37, maker-scaffold1487-snap-gene-0.31, maker-scaffold149-snap-gene-1.35, maker-scaffold1490-augustus-gene-0.30, maker-scaffold1490-augustus-gene-1.39,
maker-scaffold1490-snap-gene-1.48, maker-scaffold1490-snap-gene-1.52, maker-scaffold1490-snap-gene-3.44, maker-scaffold1491-snap-gene-0.35, maker-scaffold14912-snap-gene-0.8, maker-scaffold1492-augustus-gene-1.9, maker-scaffold1493-augustus-gene-0.30, maker-scaffold1493-augustus-gene-1.28, maker-scaffold1493-augustus-gene-2.36, maker-scaffold1493-augustus-gene-2.37, maker-scaffold1493-snap-gene-0.43, maker-scaffold14935-augustus-gene-0.16, maker-scaffold14935-augustus-gene-0.17, maker-scaffold1494-augustus-gene-0.17, maker-scaffold14940-snap-gene-0.7, maker-scaffold1496-snap-gene-1.17, maker-scaffold1497-augustus-gene-0.25, maker-scaffold14988-augustus-gene-0.18, maker-scaffold15-snap-gene-0.45, maker-scaffold150-augustus-gene-0.26, maker-scaffold150-augustus-gene-0.27, maker-scaffold15004-snap-gene-0.4, maker-scaffold1501-snap-gene-0.13, maker-scaffold1504-augustus-gene-0.27, maker-scaffold1505-augustus-gene-0.11,
maker-scaffold1506-augustus-gene-0.20, maker-scaffold15061-snap-gene-0.25, maker-scaffold1508-snap-gene-1.48, maker-scaffold15137-augustus-gene-0.7, maker-scaffold15137-snap-gene-0.10, maker-scaffold1514-augustus-gene-0.35, maker-scaffold1515-augustus-gene-0.27, maker-scaffold1515-augustus-gene-0.28, maker-scaffold1515-augustus-gene-1.18, maker-scaffold1515-snap-gene-1.27, maker-scaffold15171-augustus-gene-0.20, maker-scaffold1518-snap-gene-0.36, maker-scaffold15187-augustus-gene-0.13, maker-scaffold1519-snap-gene-0.19, maker-scaffold1520-snap-gene-0.15, maker-scaffold1522-snap-gene-0.31, maker-scaffold1523-augustus-gene-1.44, maker-scaffold1523-augustus-gene-3.37, maker-scaffold1523-augustus-gene-4.8, maker-scaffold1523-snap-gene-3.51, maker-scaffold1523-snap-gene-3.52, maker-scaffold1523-snap-gene-3.54, maker-scaffold15274-snap-gene-0.10, maker-scaffold153-augustus-gene-0.17, maker-scaffold153-snap-gene-0.18,
maker-scaffold15305-augustus-gene-0.9, maker-scaffold15326-snap-gene-0.24, maker-scaffold1534-augustus-gene-0.13, maker-scaffold1535-snap-gene-1.54, maker-scaffold1536-augustus-gene-1.36, maker-scaffold1536-snap-gene-0.30, maker-scaffold1536-snap-gene-3.46, maker-scaffold1536-snap-gene-3.47, maker-scaffold15414-augustus-gene-0.9, maker-scaffold1542-snap-gene-0.27, maker-scaffold15428-snap-gene-0.11, maker-scaffold1543-snap-gene-1.18, maker-scaffold15443-augustus-gene-0.4, maker-scaffold15458-snap-gene-0.11, maker-scaffold15479-snap-gene-0.4, maker-scaffold155-snap-gene-0.46, maker-scaffold15507-snap-gene-0.4, maker-scaffold15522-snap-gene-0.3, maker-scaffold156-augustus-gene-0.21, maker-scaffold1562-snap-gene-0.58, maker-scaffold1563-snap-gene-0.10, maker-scaffold15653-snap-gene-0.17, maker-scaffold15654-snap-gene-0.4, maker-scaffold15659-snap-gene-0.15, maker-scaffold1568-augustus-gene-0.29,
maker-scaffold1568-snap-gene-0.39, maker-scaffold1570-augustus-gene-0.36, maker-scaffold15706-snap-gene-0.38, maker-scaffold15732-augustus-gene-0.16, maker-scaffold15743-snap-gene-0.17, maker-scaffold1575-snap-gene-0.27, maker-scaffold15753-snap-gene-0.19, maker-scaffold1576-augustus-gene-0.47, maker-scaffold1577-augustus-gene-1.36, maker-scaffold15770-snap-gene-0.4, maker-scaffold1580-augustus-gene-1.38, maker-scaffold15813-augustus-gene-0.14, maker-scaffold15813-snap-gene-0.17, maker-scaffold15847-snap-gene-0.30, maker-scaffold1585-augustus-gene-0.35, maker-scaffold1585-augustus-gene-1.45, maker-scaffold1585-snap-gene-0.44, maker-scaffold1585-snap-gene-0.48, maker-scaffold159-augustus-gene-1.46, maker-scaffold159-augustus-gene-1.51, maker-scaffold159-augustus-gene-2.23, maker-scaffold159-augustus-gene-2.25, maker-scaffold159-snap-gene-0.41, maker-scaffold159-snap-gene-0.42, maker-scaffold159-snap-gene-2.28,
maker-scaffold159-snap-gene-4.30, maker-scaffold1590-augustus-gene-1.13, maker-scaffold15907-augustus-gene-0.10, maker-scaffold15919-augustus-gene-0.17, maker-scaffold1593-snap-gene-0.52, maker-scaffold1595-augustus-gene-2.23, maker-scaffold1596-augustus-gene-0.31, maker-scaffold1596-snap-gene-2.37, maker-scaffold1597-augustus-gene-0.20, maker-scaffold16-augustus-gene-0.20, maker-scaffold16-augustus-gene-0.22, maker-scaffold16002-augustus-gene-0.2, maker-scaffold16012-augustus-gene-0.45, maker-scaffold16029-augustus-gene-0.19, maker-scaffold1603-snap-gene-0.36, maker-scaffold1604-augustus-gene-1.33, maker-scaffold1604-augustus-gene-1.34, maker-scaffold1604-snap-gene-0.26, maker-scaffold16049-snap-gene-0.12, maker-scaffold1605-augustus-gene-1.35, maker-scaffold16056-augustus-gene-0.14, maker-scaffold1607-augustus-gene-0.42, maker-scaffold1607-snap-gene-0.43, maker-scaffold1611-augustus-gene-0.31, maker-scaffold1611-snap-gene-0.34,
maker-scaffold1614-augustus-gene-1.34, maker-scaffold1614-snap-gene-0.19, maker-scaffold16157-augustus-gene-0.9, maker-scaffold16196-augustus-gene-0.4, maker-scaffold16233-snap-gene-0.11, maker-scaffold1628-snap-gene-0.23, maker-scaffold1629-snap-gene-0.21, maker-scaffold1629-snap-gene-1.63, maker-scaffold1631-augustus-gene-0.14, maker-scaffold1632-augustus-gene-0.35, maker-scaffold1634-augustus-gene-0.24, maker-scaffold1634-augustus-gene-0.27, maker-scaffold1636-augustus-gene-0.32, maker-scaffold1636-augustus-gene-1.36, maker-scaffold1636-augustus-gene-2.34, maker-scaffold1636-snap-gene-3.22, maker-scaffold164-snap-gene-0.19, maker-scaffold1641-augustus-gene-0.35, maker-scaffold1642-augustus-gene-0.42, maker-scaffold1642-augustus-gene-1.17, maker-scaffold1642-snap-gene-0.47, maker-scaffold1649-augustus-gene-1.43, maker-scaffold1649-snap-gene-0.22, maker-scaffold1649-snap-gene-0.24, maker-scaffold1649-snap-gene-1.47
